Biotin biosynthesis in Bradyrhizobium neotropicale

Class: Cofactor biosynthesis. Proteins placed by automatic annotation (unreviewed entries).

Sub-pathway: 7,8-diaminononanoate from 8-amino-7-oxononanoate (SAM route)
Step 1 of 1: adenosylmethionine--8-amino-7-oxononanoate transaminase (EC 2.6.1.62). Genes: bioA (AXW67_35230, A0A176ZJB7)
  (8S)-8-amino-7-oxononanoate + S-adenosyl-L-methionine = S-adenosyl-4-methylsulfanyl-2-oxobutanoate + (7R,8S)-7,8-diammoniononanoate [RHEA:16861]

Sub-pathway: biotin from 7,8-diaminononanoate
Step 1 of 2: dethiobiotin synthase (EC 6.3.3.3). Genes: bioD (AXW67_35225, A0A176ZJ51)
  (7R,8S)-7,8-diammoniononanoate + CO2 + ATP = (4R,5S)-dethiobiotin + ADP + phosphate + 3 H(+) [RHEA:15805]
  (7R,8S)-8-amino-7-(carboxyamino)nonanoate + ATP = (4R,5S)-dethiobiotin + ADP + phosphate + H(+) [RHEA:63684]
Step 2 of 2: biotin synthase (EC 2.8.1.6). Genes: bioB (AXW67_32070, A0A176YK73), bioB (AXW67_35210, A0A176ZIV5)
  (4R,5S)-dethiobiotin + (sulfur carrier)-SH + 2 reduced [2Fe-2S]-[ferredoxin] + 2 S-adenosyl-L-methionine = (sulfur carrier)-H + biotin + 2 5'-deoxyadenosine + 2 L-methionine + 2 oxidized [2Fe-2S]-[ferredoxin] [RHEA:22060]
